Organism: Kalanchoe laxiflora
Source: KlaxifloraCyc enzyme list, placed on PMN pathways by enzyme name (computationally predicted pathway/genome database)

Reactions in order:
1. ATP + CMP <=> ADP + CDP (EC 2.7.4.14, 2.7.4.25)
   enzyme: CMP kinase, encoded by Kalax.0026s0115, Kalax.0118s0054, Kalax.0096s0030, Kalax.0117s0005, Kalax.0596s0034, Kalax.0870s0003, Kalax.1524s0004, Kalax.0182s0024, Kalax.0181s0045
2. ATP + CDP => ADP + CTP (EC 2.7.4.6)
   no enzyme is linked to this step in the database

Genes (9): Kalax.0026s0115, Kalax.0118s0054, Kalax.0096s0030, Kalax.0117s0005, Kalax.0596s0034, Kalax.0870s0003, Kalax.1524s0004, Kalax.0182s0024, Kalax.0181s0045

This is the pathway CMP phosphorylation

Identifier: PWY-7205
Pathway class: Pyrimidine Nucleotide Salvage
Part of: superpathway of pyrimidine ribonucleosides salvage
Linked pathways: CMP -> pyrimidine ribonucleosides salvage I
Evidence in the reference record: experimental
